# Pyruvate metabolism - Punctularia strigosozonata
KEGG pathway psq00620
Organism: Punctularia strigosozonata (Eukaryotes > Fungi > Basidiomycetes > Agaricomycetes)
Projected from a reference pathway through KEGG orthologs, so not all of it need apply to this organism.
Class: Metabolism > Carbohydrate metabolism

Reactions
  Pyruvate + Thiamin diphosphate => 2-(alpha-Hydroxyethyl)thiamine diphosphate. Pyruvate + Thiamin diphosphate <=> 2-(alpha-Hydroxyethyl)thiamine diphosphate + CO2 (R00014, EC 1.2.4.1). Catalysed by pyruvate dehydrogenase E1 component subunit alpha: PUNSTDRAFT_121236.
  2-(alpha-Hydroxyethyl)thiamine diphosphate + Enzyme N6-(lipoyl)lysine <=> [Dihydrolipoyllysine-residue acetyltransferase] S-acetyldihydrolipoyllysine + Thiamin diphosphate (R03270, EC 1.2.4.1). Catalysed by pyruvate dehydrogenase E1 component subunit alpha: PUNSTDRAFT_121236.
  [Dihydrolipoyllysine-residue acetyltransferase] S-acetyldihydrolipoyllysine <=> Acetyl-CoA + Enzyme N6-(dihydrolipoyl)lysine. Acetyl-CoA + Enzyme N6-(dihydrolipoyl)lysine <=> CoA + [Dihydrolipoyllysine-residue acetyltransferase] S-acetyldihydrolipoyllysine (R02569, EC 2.3.1.12). Catalysed by pyruvate dehydrogenase E2 component (dihydrolipoyllysine-residue acetyltransferase): PUNSTDRAFT_80313.
  Enzyme N6-(dihydrolipoyl)lysine <=> Enzyme N6-(lipoyl)lysine. Enzyme N6-(dihydrolipoyl)lysine + NAD+ <=> Enzyme N6-(lipoyl)lysine + NADH + H+ (R07618, EC 1.8.1.4). Catalysed by dihydrolipoyl dehydrogenase: PUNSTDRAFT_146982.
  (S)-Malate <=> Pyruvate + CO2. (S)-Malate + NADP+ <=> Pyruvate + CO2 + NADPH + H+ (R00216, EC 1.1.1.40). Catalysed by malate dehydrogenase (oxaloacetate-decarboxylating)(NADP+): PUNSTDRAFT_103099.
  Acetyl phosphate <=> Acetate. ATP + Acetate <=> ADP + Acetyl phosphate (R00315, EC 2.7.2.1). Catalysed by acetate kinase: PUNSTDRAFT_143197, PUNSTDRAFT_101668, PUNSTDRAFT_133553, PUNSTDRAFT_51987.
  Oxaloacetate <=> (S)-Malate. (S)-Malate + NAD+ <=> Oxaloacetate + NADH + H+ (R00342, EC 1.1.1.37). Catalysed by malate dehydrogenase: PUNSTDRAFT_146731, PUNSTDRAFT_54756.
  Phosphoenolpyruvate => Pyruvate. ATP + Pyruvate <=> ADP + Phosphoenolpyruvate (R00200, EC 2.7.1.40). Catalysed by pyruvate kinase: PUNSTDRAFT_129757.
  Acetyl phosphate => Acetate. Acetyl phosphate + H2O <=> Acetate + Orthophosphate (R00317, EC 3.6.1.7). Catalysed by acylphosphatase: PUNSTDRAFT_128825.
  Acetate <=> Acetyl adenylate. ATP + Acetate <=> Diphosphate + Acetyl adenylate (R00316, EC 6.2.1.1). Catalysed by acetyl-CoA synthetase: PUNSTDRAFT_56876.
  Acetyl adenylate <=> Acetyl-CoA. Acetyl adenylate + CoA <=> AMP + Acetyl-CoA (R00236, EC 6.2.1.1). Catalysed by acetyl-CoA synthetase: PUNSTDRAFT_56876.
  Acetyl-CoA => Acetoacetyl-CoA. 2 Acetyl-CoA <=> CoA + Acetoacetyl-CoA (R00238, EC 2.3.1.9). Catalysed by acetyl-CoA C-acetyltransferase: PUNSTDRAFT_119608, PUNSTDRAFT_133900.
  Acetyl-CoA => (S)-Malate. (S)-Malate + CoA <=> Acetyl-CoA + H2O + Glyoxylate (R00472, EC 2.3.3.9). Catalysed by malate synthase: PUNSTDRAFT_50403.
  (S)-Malate <=> Pyruvate. (S)-Malate + NAD+ <=> Pyruvate + CO2 + NADH + H+ (R00214, EC 1.1.1.38). Catalysed by malate dehydrogenase (oxaloacetate-decarboxylating): PUNSTDRAFT_117823.
  Pyruvate => Oxaloacetate. ATP + Pyruvate + HCO3- <=> ADP + Orthophosphate + Oxaloacetate (R00344, EC 6.4.1.1). Catalysed by pyruvate carboxylase: PUNSTDRAFT_127565.
  Acetyl-CoA => Malonyl-CoA. ATP + Acetyl-CoA + HCO3- <=> ADP + Orthophosphate + Malonyl-CoA (R00742, EC 6.4.1.2). Catalysed by acetyl-CoA carboxylase / biotin carboxylase 1: PUNSTDRAFT_66829.
  Acetyl-CoA => alpha-Isopropylmalate. alpha-Isopropylmalate + CoA <=> Acetyl-CoA + 3-Methyl-2-oxobutanoic acid + H2O (R01213, EC 2.3.3.13). Catalysed by 2-isopropylmalate synthase: PUNSTDRAFT_89074.
  (R)-Lactate => Pyruvate. (R)-Lactate + 2 Ferricytochrome c <=> Pyruvate + 2 Ferrocytochrome c + 2 H+ (R00197, EC 1.1.2.4). Catalysed by D-lactate dehydrogenase (cytochrome): PUNSTDRAFT_119000.
  Pyruvate => (R)-Lactate. Pyruvate + (R)-2-Hydroxyglutarate <=> (R)-Lactate + 2-Oxoglutarate (R11593, EC 1.1.99.40). Catalysed by (R)-2-hydroxyglutarate---pyruvate transhydrogenase: PUNSTDRAFT_58716.
  Oxaloacetate <=> Phosphoenolpyruvate. ATP + Oxaloacetate <=> ADP + Phosphoenolpyruvate + CO2 (R00341, EC 4.1.1.49). Catalysed by phosphoenolpyruvate carboxykinase (ATP): PUNSTDRAFT_43097.
  Phosphoenolpyruvate => Pyruvate. Nucleoside triphosphate + Pyruvate <=> NDP + Phosphoenolpyruvate (R02320, EC 2.7.1.40). Catalysed by pyruvate kinase: PUNSTDRAFT_129757.
  (S)-Malate <=> Fumarate. (S)-Malate <=> Fumarate + H2O (R01082, EC 4.2.1.2). Catalysed by fumarate hydratase, class II: PUNSTDRAFT_110297.
  (S)-Lactate => Pyruvate. (S)-Lactate + 2 Ferricytochrome c <=> Pyruvate + 2 Ferrocytochrome c + 2 H+ (R00196, EC 1.1.2.3). Catalysed by L-lactate dehydrogenase (cytochrome): PUNSTDRAFT_94552, PUNSTDRAFT_121723.
  (S)-Lactate => Acetate. (S)-Lactate + Oxygen <=> Acetate + CO2 + H2O (R00319, EC 1.13.12.4). Catalysed by lactate 2-monooxygenase: PUNSTDRAFT_41912.
  Ethanol <=> Acetaldehyde. Ethanol + NADP+ <=> Acetaldehyde + NADPH + H+ (R00746, EC 1.1.1.2). Catalysed by alcohol dehydrogenase (NADP+): PUNSTDRAFT_89755, PUNSTDRAFT_75283.
  Acetaldehyde <=> Acetate. Acetaldehyde + NAD+ + H2O <=> Acetate + NADH + H+ (R00710, EC 1.2.1.3). Catalysed by aldehyde dehydrogenase (NAD+): PUNSTDRAFT_132791, PUNSTDRAFT_52933, PUNSTDRAFT_109421, PUNSTDRAFT_109337; aldehyde dehydrogenase family 7 member A1: PUNSTDRAFT_80903.
  Ethanol <=> Acetaldehyde. Ethanol + NAD+ <=> Acetaldehyde + NADH + H+ (R00754, EC 1.1.1.1). Catalysed by S-(hydroxymethyl)glutathione dehydrogenase / alcohol dehydrogenase: PUNSTDRAFT_51019; alcohol dehydrogenase, propanol-preferring: PUNSTDRAFT_143118, PUNSTDRAFT_103311.
  (R)-S-Lactoylglutathione => (R)-Lactate. (R)-S-Lactoylglutathione + H2O <=> Glutathione + (R)-Lactate (R01736, EC 3.1.2.6). Catalysed by hydroxyacylglutathione hydrolase: PUNSTDRAFT_53109.
  (R)-Lactaldehyde <=> Methylglyoxal. (R)-Lactaldehyde + NAD+ <=> Methylglyoxal + NADH + H+ (R02527, EC 1.1.1.79). Catalysed by glyoxylate/hydroxypyruvate reductase: PUNSTDRAFT_102598.
  (R)-S-Lactoylglutathione <=> Methylglyoxal. (R)-S-Lactoylglutathione <=> Glutathione + Methylglyoxal (R02530, EC 4.4.1.5). Catalysed by lactoylglutathione lyase: PUNSTDRAFT_111612.
